Adenosylcobalamin biosynthesis in Companilactobacillus halodurans

Class: Cofactor biosynthesis. Proteins placed by automatic annotation (unreviewed entries).

Sub-pathway: adenosylcobalamin from cob(II)yrinate a,c-diamide
Step 2 of 7: corrinoid adenosyltransferase (EC 2.5.1.17). Genes: FHL05_09885 (A0A5P0ZQI5)
  2 cob(II)yrinate a,c diamide + reduced [electron-transfer flavoprotein] + 2 ATP = 2 adenosylcob(III)yrinate a,c-diamide + 2 triphosphate + oxidized [electron-transfer flavoprotein] + 3 H(+) [RHEA:11528]
  2 cob(II)alamin + reduced [electron-transfer flavoprotein] + 2 ATP = 2 adenosylcob(III)alamin + 2 triphosphate + oxidized [electron-transfer flavoprotein] + 3 H(+) [RHEA:28671]
